Lipoprotein biosynthesis (signal peptide cleavage) in Nitrosococcus halophilus Nc 4

Class: Protein modification. Proteins placed by automatic annotation (unreviewed entries).

Other members. Genes: lspA (Nhal_0905, D5BY96)
